Organism: Spirodela polyrhiza
Source: MapMan bin assignment (PLAZA 5.0)

Genes assigned to this bin (82):
Spipo4G0026000, Spipo1G0027200, Spipo6G0017100, Spipo17G0004400, Spipo17G0004500, Spipo5G0006900, Spipo3G0019600, Spipo12G0003900, Spipo2G0061700, Spipo0G0053400, Spipo6G0070000, Spipo23G0037800, Spipo0G0131000, Spipo3G0026800, Spipo1G0117000, Spipo2G0036500, Spipo22G0043700, Spipo21G0031800, Spipo5G0007600, Spipo11G0010200, Spipo6G0064700, Spipo23G0017100, Spipo17G0004100, Spipo6G0071600, Spipo32G0001300,
Spipo4G0087200, Spipo15G0045700, Spipo0G0167800, Spipo2G0065100, Spipo2G0036700, Spipo25G0008400, Spipo0G0050400, Spipo17G0003500, Spipo0G0168500, Spipo19G0014300, Spipo5G0065300, Spipo0G0130500, Spipo7G0012500, Spipo6G0029400, Spipo4G0094900, Spipo11G0025700, Spipo3G0015700, Spipo5G0027100, Spipo4G0066500, Spipo0G0160400, Spipo18G0035000, Spipo5G0075100, Spipo15G0042200, Spipo1G0004200, Spipo3G0080600,
Spipo20G0035000, Spipo16G0053100, Spipo22G0020200, Spipo2G0038200, Spipo1G0035900, Spipo27G0006600, Spipo0G0100000, Spipo2G0110500, Spipo0G0049700, Spipo4G0023400, Spipo10G0009900, Spipo7G0024200, Spipo6G0064900, Spipo4G0102200, Spipo15G0027200, Spipo2G0024600, Spipo17G0003700, Spipo1G0067400, Spipo29G0024800, Spipo0G0157900, Spipo1G0034100, Spipo11G0064600, Spipo23G0003800, Spipo17G0003000, Spipo19G0027900,
Spipo17G0042900, Spipo15G0027100, Spipo0G0184600, Spipo29G0021100, Spipo1G0034400, Spipo20G0015200, Spipo8G0061400

MapMan bin: RNA biosynthesis > transcriptional regulation > MYB  transcription factor superfamily > transcription factor (MYB)
Identifier: 15.5.2.1
Parent bin: RNA biosynthesis > transcriptional regulation > MYB  transcription factor superfamily
